L-tryptophan biosynthesis in Actinobacillus porcitonsillarum

Class: Amino-acid biosynthesis. Proteins placed by automatic annotation (unreviewed entries).

Sub-pathway: L-tryptophan from chorismate
Step 1 of 5: anthranilate synthase (EC 4.1.3.27). Genes: DDU33_05585 (A0A2U8FKV0)
  chorismate + L-glutamine = anthranilate + pyruvate + L-glutamate + H(+) [RHEA:21732]
Step 2 of 5: anthranilate phosphoribosyltransferase (EC 2.4.2.18). Genes: trpD (DDU33_05595, A0A2U8FKG1)
  N-(5-phospho-beta-D-ribosyl)anthranilate + diphosphate = 5-phospho-alpha-D-ribose 1-diphosphate + anthranilate [RHEA:11768]
Step 4 of 5: indole-3-glycerol-phosphate synthase (EC 4.1.1.48); phosphoribosylanthranilate isomerase (EC 5.3.1.24). Genes: trpC (DDU33_09085, A0A2U8FKW1)
  1-(2-carboxyphenylamino)-1-deoxy-D-ribulose 5-phosphate + H(+) = (1S,2R)-1-C-(indol-3-yl)glycerol 3-phosphate + CO2 + H2O [RHEA:23476]
  N-(5-phospho-beta-D-ribosyl)anthranilate = 1-(2-carboxyphenylamino)-1-deoxy-D-ribulose 5-phosphate [RHEA:21540]
Step 5 of 5: tryptophan synthase (EC 4.2.1.20). Genes: trpB (DDU33_09800, A0A2U8FLH9), trpA (DDU33_09795, A0A2U8FMW1)
  (1S,2R)-1-C-(indol-3-yl)glycerol 3-phosphate + L-serine = D-glyceraldehyde 3-phosphate + L-tryptophan + H2O [RHEA:10532]
